Organism: Brassica oleracea var. oleracea
Source: Boleracea_oleraceaCyc enzyme list, placed on PMN pathways by enzyme name (computationally predicted pathway/genome database)

Steps:
1. GMP + H2O => guanosine + phosphate (EC 3.1.3.5)
   no enzyme is linked to this step in the database
2. guanosine + H2O => D-ribofuranose + guanine (EC 3.2.2.1)
   no enzyme is linked to this step in the database
3. H+ + H2O + guanine => xanthine + ammonium (EC 3.5.4.3)
   enzyme: guanine deaminase, encoded by Bo3g058910
4. xanthine + NAD+ + H2O <=> urate + NADH + H+ (EC 1.17.1.4)
   enzyme: xanthine:NAD+ oxidoreductase, encoded by Bo9g005550, Bo1g006880, Bo9g169000

Genes (4): Bo3g058910, Bo9g005550, Bo1g006880, Bo9g169000

Pathway name: guanosine nucleotides degradation II

Identifier: PWY-6606
Pathway class: Guanosine Nucleotide Degradation
Part of: superpathway of guanosine nucleotides degradation (plants)
Evidence in the reference record: computational

Summary (from the reference record of this pathway):
General Background The distinction between nucleoside degradation and salvage is not always straight forward. A general rule is that degradation pathways start with the nucleotide forms and convert them to simpler forms, eventually leading to complete mineralization, while salvage pathways start with either the nucleoside or the free base form, and convert those to the nucleotide forms. Nucleotide recycling is achieved by a combination of both types - a nucleotide is partially degraded via a degradation pathway, but the products are shuttled into a salvage pathway rather then towrds complete mineralization. About This Pathway In most plants, purine nucleotides are completely degraded to CO2 and ammonia via the ureides S-allantoin and allantoate. This degradation proceeds via the intermediates xanthine and urate. The initial step of GMP degradation in this pathway is the conversion of GMP to guanosine, which can be degraded to xanthine via guanine. The enzyme that converts guanosine to guanine, guanosine deaminase, has been reported in fungi [PMID 7551735] and green plants. A different route from guanosine to xanthine is described in guanosine nucleotides degradation I. xanthine is converted to urate by xanthine dehydrogenase [PMID 14726515], and the latter is converted to S-allantoin as described in urate degradation to allantoin. This plant/fungal pathway is very similar to that found in mammals. However, mammals do not have the enzyme guanosine deaminase (EC 3.5.4.15) and instead use purine nucleoside phosphorylase (EC 2.4.2.1) [PMID 14725335] (see pathway guanosine nucleotides degradation III).
